# Psychromonas sp. CNPT3

Carbohydrate-active enzymes of this genome, by CAZy family (locus or protein name [GenBank protein]).
Taxonomy ID: 314282
Lineage: cellular organisms; Bacteria; Pseudomonadati; Pseudomonadota; Gammaproteobacteria; Alteromonadales; Psychromonadaceae; Psychromonas; unclassified Psychromonas
Glycoside Hydrolases (GH) in 17 proteins; GlycosylTransferases (GT) in 28 proteins; Polysaccharide Lyases (PL) in 3 proteins; Carbohydrate Esterases (CE) in 2 proteins; Carbohydrate-Binding Modules (CBM) in 4 proteins

GH2 (1): PCNPT3_02650 [AGH80472.1]
GH3 (1): PCNPT3_05900 [AGH81122.1]
GH23 (4): PCNPT3_01540 [AGH80250.1]; PCNPT3_03665 [AGH80675.1]; PCNPT3_07795 [AGH81497.1]; PCNPT3_11250 [AGH82186.1]
GH23+CBM50+CBM50+CBM50+CBM50+CBM50 (1): PCNPT3_11100 [AGH82156.1]
GH63 (1): PCNPT3_03770 [AGH80696.1]
GH73 (2): PCNPT3_03160 (FlgJ) [AGH80574.1]; PCNPT3_06185 [AGH81179.1]
GH103 (1): PCNPT3_04010 [AGH80744.1]
GH105 (1): PCNPT3_10310 [AGH82000.1]
GH114 (1): PCNPT3_04585 [AGH80859.1]
GH154 (1): PCNPT3_10305 [AGH81999.1]
GHnc (3): PCNPT3_11785 [AGH82293.1]; PCNPT3_03425 [AGH80627.1]; PCNPT3_04100 [AGH80762.1]
GT2 (6): PCNPT3_12175 [AGH82371.1]; PCNPT3_12830 [AGH82502.1]; PCNPT3_00100 [AGH79962.1]; PCNPT3_02515 [AGH80445.1]; PCNPT3_02615 [AGH80465.1]; PCNPT3_11685 (fragment) [AGH82273.1]
GT4 (6): PCNPT3_01365 [AGH80215.1]; PCNPT3_01370 [AGH80216.1]; PCNPT3_01395 [AGH80221.1]; PCNPT3_05455 [AGH81033.1]; PCNPT3_05465 [AGH81035.1]; PCNPT3_11730 [AGH82282.1]
GT9 (1): PCNPT3_02620 [AGH80466.1]
GT19 (1): PCNPT3_10180 [AGH81974.1]
GT26 (1): PCNPT3_01375 [AGH80217.1]
GT28 (1): PCNPT3_03495 [AGH80641.1]
GT30 (1): PCNPT3_02625 [AGH80467.1]
GT51 (2): PCNPT3_10790 [AGH82096.1]; PCNPT3_12735 [AGH82483.1]
GT107+GT107 (1): PCNPT3_05475 [AGH81037.1]
GT119 (2): PCNPT3_03490 [AGH80640.1]; PCNPT3_03430 [AGH80628.1]
GT121 (2): PCNPT3_02520 [AGH80446.1]; PCNPT3_11245 [AGH82185.1]
GTnc (4): PCNPT3_05230 [AGH80988.1]; PCNPT3_11690 [AGH82274.1]; PCNPT3_11695 [AGH82275.1]; PCNPT3_12825 [AGH82501.1]
PL12 (2): PCNPT3_01350 [AGH80212.1]; PCNPT3_05460 [AGH81034.1]
PLnc (1): PCNPT3_11740 [AGH82284.1]
CE9 (1): PCNPT3_11155 (NagA) [AGH82167.1]
CE11 (1): PCNPT3_03525 (LpxC) [AGH80647.1]
CBM50 (2): PCNPT3_00680 [AGH80078.1]; PCNPT3_10025 [AGH81943.1]
CBM50+CBM50+CBM50+CBM50+CBM50+CBM50+CBM50+CBM50+CBM50 (1): PCNPT3_02190 [AGH80380.1]